acyl-ACP thioesterase pathway

Organism: Populus trichocarpa
Source: PoplarCyc Gramene table (computationally predicted pathway/genome database)

Identifier: PWY-5142
Synonyms: acyl-ACP thioesterase pathway; acyl-[acp] thioesterase pathway
Pathway class: Fatty Acid and Lipid Biosynthesis
Linked pathways: a fatty acid -> fatty acid activation
Evidence in the reference record: computational

Summary (from the reference record of this pathway):
Acyl-ACP thioesterase releases free fatty acids from Acyl-ACPs, synthesized from de novo fatty acid biosynthesis (see fatty acid elongation -- saturated). The reaction terminates fatty acid biosynthesis. In plants, fatty acid biosynthesis occurs in the plastid and thus requires plastid-localized acyl-ACP thioesterases. The main products of acyl-ACP thioesterase are oleate (C18:0) and to a lesser extent palmitate (C16:0) in the vegetative tissues of all plants. The released free fatty acids are re-esterified to coenzyme A in the plastid envelope and exported out of plastid. There are two isoforms of acyl-ACP thioesterase, FatA and FatB. Substrate specificity of these isoforms determines the chain length and level of saturated fatty acids in plants. The highest activity of FatA is with C18:1-ACP. FatA has very low activities towards other acyl-ACPs when compared with C18:1-ACP. FatB has highest activity with C16:0-ACP. It also has significant high activity with C18:1-ACP, followed by C18:0-ACP and C16:1-ACP. Kinetics studies of FatA and FatB indicate that their substrate specificities with different acyl-ACPs came from the Kcat values, rather than from Km. Km values of the two isoforms with different substrates are similar, in the micromolar order. Domain swapping of FatA and FatB indicates the N-terminus of the isoforms determines their substrate specificities[PMID 12061798]. For those plants which predominantly accumulate medium-chain length saturated fatty acids in seeds, they evolved with specialized FatB and/or FatA thioesterases[PMID 11337402]. For example, laurate (12:0) is the predominant seed oil in coconut. Correspondingly, the medium-chain specific acyl-ACP thioesterase activity was detected in coconut seeds.

Reactions in order:
1. an acyl-[acyl-carrier protein] + H2O => a fatty acid + a soluble [acyl-carrier protein] + H+ (EC 3.1.2.14; RXN-7902)
   enzyme: oleoyl-[acyl-carrier-protein] hydrolase, encoded by GDPS-48141, GDPS-46369, GDPS-45482, GDPS-46289, GDPS-53265, GDPS-52531, GDPS-48948, GDPS-52532, GDPS-48834, GDPS-46290, GDPS-49264

Genes (11): GDPS-48141, GDPS-46369, GDPS-45482, GDPS-46289, GDPS-53265, GDPS-52531, GDPS-48948, GDPS-52532, GDPS-48834, GDPS-46290, GDPS-49264
